Organism: Mesoplasma chauliocola. Proteins placed by automatic annotation (unreviewed entries).

Sub-pathway: AMP from IMP
Step 1 of 2: adenylosuccinate synthase (EC 6.3.4.4). Genes: purA (CK556_00445, A0A249SMD6)
  IMP + L-aspartate + GTP = N(6)-(1,2-dicarboxyethyl)-AMP + GDP + phosphate + 2 H(+) [RHEA:15753]
Step 2 of 2: adenylosuccinate lyase (EC 4.3.2.2). Genes: CK556_00450 (A0A249SMG3)
  N(6)-(1,2-dicarboxyethyl)-AMP = fumarate + AMP [RHEA:16853]
  (2S)-2-[5-amino-1-(5-phospho-beta-D-ribosyl)imidazole-4-carboxamido]succinate = 5-amino-1-(5-phospho-beta-D-ribosyl)imidazole-4-carboxamide + fumarate [RHEA:23920]

Pathway: AMP biosynthesis via de novo pathway (purine metabolism) in Mesoplasma chauliocola.
